A KEGG organism pathway
Organism: Trichosurus vulpecula (common brushtail) (Eukaryotes > Animals > Mammals > other Metatheria)
Genes are placed on KEGG's reference pathway by orthology. The organism may not use every step.

Interactions and regulation (reference wiring, genes placed by orthology)
  FJX1 inhibits DCHS1/DCHS2.
  DCHS1/DCHS2 binds FAT4.
  CSNK1E activates FAT4 by phosphorylation.
  LIX1L activates FAT4.
  LLGL1/LLGL2 inhibits PRKCI.
  PRKCI indirectly activates RASSF4/RASSF2.
  RASSF4/RASSF2 inhibits STK3.
  STK3 activates LATS2/LATS1 and MOB1A/MOB1B by phosphorylation.
  LATS2/LATS1 inhibits YAP1 by phosphorylation.
  118838371 [ACTB_G1] indirectly inhibits LATS2/LATS1.
  RERE binds FAT4.
  FJX1 activates FAT4.
  TP63 activates STK3.
  MAPK8/MAPK9/MAPK10 indirectly inhibits LATS2/LATS1.
  NF2/118858031 [NF2] binds WWC1.
  NF2/118858031 [NF2] activates SAV1.
  WWC1 activates SAV1.
  The complex of YAP1 + TEAD4 group (TEAD4, TEAD1, TEAD3, 118840707 [TEAD]) induces expression of CCNE2/CCNE1, MYC, WWC1, FJX1, CRB2/CRB1 and WNT1.
  CRB2/CRB1 binds CRB2/CRB1.
  AJUBA/WTIP/LIMD1 inhibits SAV1 and LATS2/LATS1.
  LLGL1/LLGL2 indirectly inhibits YAP1.
  The complex of TSHZ1/TSHZ3/TSHZ2 + YAP1 induces expression of MYC.

Genes
  WNT1 (118849719): wingless-type MMTV integration site family, member 1 [K03209]
  PPP2R1B (118837915): (RefSeq) serine/threonine-protein phosphatase 2A 65 kDa regulatory subunit A beta isoform isoform X1 [K03456]
  PPP2R1A (118838702): (RefSeq) serine/threonine-protein phosphatase 2A 65 kDa regulatory subunit A alpha isoform [K03456]
  PARD3 (118851823): (RefSeq) partitioning defective 3 homolog isoform X1 [K04237]
  PPP2R2D (118828850): (RefSeq) serine/threonine-protein phosphatase 2A 55 kDa regulatory subunit B delta isoform isoform X1 [K04354]
  PPP2R2A (118843077): (RefSeq) serine/threonine-protein phosphatase 2A 55 kDa regulatory subunit B alpha isoform [K04354]
  PPP2R2B (118844327): (RefSeq) serine/threonine-protein phosphatase 2A 55 kDa regulatory subunit B beta isoform [K04354]
  PPP2R2C (118853424): (RefSeq) protein phosphatase 2, regulatory subunit B, gamma isoform X1 [K04354]
  MYC (118847548): Myc proto-oncogene protein [K04377]
  PPP2CA (118841913): (RefSeq) serine/threonine-protein phosphatase 2A catalytic subunit alpha isoform [K04382; EC 3.1.3.16]
  PPP2CB (118853145): (RefSeq) serine/threonine-protein phosphatase 2A catalytic subunit beta isoform [K04382; EC 3.1.3.16]
  118853918: serine/threonine-protein phosphatase 2A catalytic subunit beta isoform-like [K04382; EC 3.1.3.16]
  STK3 (118848351): serine/threonine kinase 3 [K04412]
  MAPK8 (118828245): mitogen-activated protein kinase 8/9/10 (c-Jun N-terminal kinase) [K04440; EC 2.7.11.24]
  MAPK9 (118844016): mitogen-activated protein kinase 8/9/10 (c-Jun N-terminal kinase) [K04440; EC 2.7.11.24]
  MAPK10 (118852741): mitogen-activated protein kinase 8/9/10 (c-Jun N-terminal kinase) [K04440; EC 2.7.11.24]
  SMAD1 (118854381): mothers against decapentaplegic homolog 1 [K04676]
  RERE (118835287): arginine-glutamic acid dipeptide repeats protein [K05628]
  118838371: actin, cytoplasmic 2-like [K05692]
  PRKCI (118847873): atypical protein kinase C iota type [K06069; EC 2.7.11.13]
  PALS1 (118828278): MAGUK p55 subfamily member 5 [K06091]
  PARD6A (118844249): partitioning defective protein 6 [K06093]
  PARD6B (118844328): partitioning defective protein 6 [K06093]
  PARD6G (118856546): partitioning defective protein 6 [K06093]
  LLGL1 (118832514): lethal(2) giant larvae protein [K06094]
  LLGL2 (118847771): lethal(2) giant larvae protein [K06094]
  MPDZ (118830840): multiple PDZ domain protein [K06095]
  CCNE2 (118834852): G1/S-specific cyclin-E1 [K06626]
  CCNE1 (118840887): G1/S-specific cyclin-E1 [K06626]
  YWHAE (118856938): 14-3-3 protein epsilon [K06630]
  MOB1A (118843302): MOB kinase activator 1 [K06685]
  MOB1B (118853149): MOB kinase activator 1 [K06685]
  LATS2 (118838042): serine/threonine-protein kinase LATS1/2 [K08791; EC 2.7.11.1]
  LATS1 (118856489): serine/threonine-protein kinase LATS1/2 [K08791; EC 2.7.11.1]
  CSNK1E (118850619): casein kinase 1, epsilon [K08960; EC 2.7.11.1]
  TSHZ1 (118843742): teashirt [K09236]
  TSHZ3 (118844551): teashirt [K09236]
  TSHZ2 (118844837): teashirt [K09236]
  118840707: transcriptional enhancer factor [K09448]
  TEAD4 (118850611): transcriptional enhancer factor [K09448]
  TEAD1 (118853128): transcriptional enhancer factor [K09448]
  TEAD3 (118858230): transcriptional enhancer factor [K09448]
  RASSF4 (118828241): Ras association domain-containing protein 2/4 [K09851]
  RASSF2 (118843385): Ras association domain-containing protein 2/4 [K09851]
  TP63 (118847559): tumor protein p63 [K10149]
  DLG1 (118846114): disks large protein 1 [K12076]
  SCRIB (118848077): protein scribble [K16175]
  YWHAB (118843043): 14-3-3 protein beta/alpha [K16197]
  YWHAZ (118846933): LOW QUALITY PROTEIN: 14-3-3 protein zeta/delta [K16197]
  DCHS1 (118838741): protocadherin-16/23 [K16507]
  DCHS2 (118852652): protocadherin-16/23 [K16507]
  FAT4 (118853608): protocadherin Fat 4 [K16669]
  LIX1L (118857181): LIX1-like protein [K16673]
  FJX1 (118854567): four-jointed box protein 1 [K16674]
  ZDHHC18 (118839354): palmitoyltransferase ZDHHC14/18 [K16675; EC 2.3.1.225]
  ZDHHC14 (118858046): palmitoyltransferase ZDHHC14/18 [K16675; EC 2.3.1.225]
  LPP (118846457): lipoma-prefererred partner [K16676]
  CRB2 (118842213): protein crumbs [K16681]
  CRB1 (118846795): protein crumbs [K16681]
  AJUBA (118828865): LIM domain-containing protein [K16682]
  WTIP (118844628): LIM domain-containing protein [K16682]
  LIMD1 (118850411): LIM domain-containing protein [K16682]
  NF2 (118845688): merlin [K16684]
  118858031: merlin [K16684]
  WWC1 (118845077): protein KIBRA [K16685]
  SAV1 (118830081): scaffold protein salvador [K16686]
  YAP1 (118837842): transcriptional coactivator YAP1 [K16687]
  DLG5 (118828615): discs large protein 5 [K24050]

The pathway described above: Hippo signaling pathway - fly - Trichosurus vulpecula (common brushtail)
KEGG pathway tvp04391
Class: Environmental Information Processing > Signal transduction
